Organism: Methanocella arvoryzae MRE50, genome GCF_000063445.1 (Euryarchaeota); 12 of 18 orthologous groups of one pathway present.

- OxdD, Oxalate decarboxylase/archaeal phosphoglucose isomerase (COG2140; EC 5.3.1.9): RCI_RS11975 (WP_012036709.1, 253 aa)
  alpha-D-glucose 6-phosphate = beta-D-fructose 6-phosphate
- PfkA, 6-phosphofructokinase, ATP- or PPi-dependent (COG0205; EC 2.7.1.11;EC 2.7.1.90): RCI_RS00405 (WP_012034402.1, 320 aa), RCI_RS07940 (WP_012035908.1, 345 aa)
  beta-D-fructose 6-phosphate + ATP = beta-D-fructose 1,6-bisphosphate + ADP + H(+); beta-D-fructose 6-phosphate + diphosphate = beta-D-fructose 1,6-bisphosphate + phosphate + H(+)
- RbsK, 6-phosphofructokinase, ribokinase family (COG0524; EC 2.7.1.11): RCI_RS02270 (WP_012034761.1, 300 aa), RCI_RS02835 (WP_012034871.1, 313 aa), RCI_RS04570 (WP_048198031.1, 298 aa)
  beta-D-fructose 6-phosphate + ATP = beta-D-fructose 1,6-bisphosphate + ADP + H(+)
- Fba, Fructose bisphosphate aldolase, class II (COG0191; EC 4.1.2.13): RCI_RS07935 (WP_012035907.1, 307 aa)
  beta-D-fructose 1,6-bisphosphate = D-glyceraldehyde 3-phosphate + dihydroxyacetone phosphate
- FbaB, Fructose bisphosphate aldolase, class IA (COG1830; EC 4.1.2.13): RCI_RS01840 (WP_231844908.1, 285 aa), RCI_RS02135 (WP_012034736.1, 262 aa), RCI_RS02805 (WP_012034865.1, 275 aa), RCI_RS10275 (WP_012036368.1, 266 aa)
  beta-D-fructose 1,6-bisphosphate = D-glyceraldehyde 3-phosphate + dihydroxyacetone phosphate
- TpiA, Triosephosphate isomerase (COG0149; EC 5.3.1.1): RCI_RS10265 (WP_012036366.1, 228 aa)
  D-glyceraldehyde 3-phosphate = dihydroxyacetone phosphate
- GapA, Glyceraldehyde-3-phosphate dehydrogenase (COG0057; EC 1.2.1.12): RCI_RS11140 (WP_012036541.1, 351 aa)
  D-glyceraldehyde 3-phosphate + phosphate + NAD(+) = (2R)-3-phospho-glyceroyl phosphate + NADH + H(+)
- Pgk, 3-phosphoglycerate kinase (COG0126; EC 2.7.2.3): RCI_RS00270 (WP_012034378.1, 403 aa), RCI_RS06380 (WP_012035585.1, 404 aa)
  (2R)-3-phosphoglycerate + ATP = (2R)-3-phospho-glyceroyl phosphate + ADP
- GpmI, Phosphoglycerate mutase, BPG-independent (COG0696; EC 5.4.2.12): RCI_RS02800 (WP_012034864.1, 432 aa)
  (2R)-2-phosphoglycerate = (2R)-3-phosphoglycerate
- ApgM, Phosphoglycerate mutase, BPG-independent, archaeal type (COG3635; EC 5.4.2.12): RCI_RS04980 (WP_012035306.1, 397 aa), RCI_RS09985 (WP_048199237.1, 408 aa)
  (2R)-2-phosphoglycerate = (2R)-3-phosphoglycerate
- Eno, Enolase (COG0148; EC 4.2.1.11): RCI_RS14130 (WP_012037128.1, 404 aa)
  (2R)-2-phosphoglycerate = phosphoenolpyruvate + H2O
- PykF, Pyruvate kinase (COG0469; EC 2.7.1.40): RCI_RS14645 (WP_012037227.1, 583 aa)
  pyruvate + ATP = phosphoenolpyruvate + ADP + H(+)
Not found in this genome: Glk (COG0837), Hxk (COG5026), Pgi (COG0166), Pfk2 (COG4809), Fba1 (COG3588), GpmA (COG0588)

Pathway or system: Glycolysis.
